NAD(+) biosynthesis in Branchiostoma lanceolatum

Class: Cofactor biosynthesis. Proteins placed by automatic annotation (unreviewed entries).

Sub-pathway: nicotinamide D-ribonucleotide from 5-phospho-alpha-D-ribose 1-diphosphate and nicotinamide
Step 1 of 1: nicotinamide phosphoribosyltransferase (EC 2.4.2.12). Genes: NAMPT (BLAG_LOCUS19434, A0A8J9ZYX9)
  beta-nicotinamide D-ribonucleotide + diphosphate = 5-phospho-alpha-D-ribose 1-diphosphate + nicotinamide + H(+) [RHEA:16149]

Sub-pathway: nicotinate D-ribonucleotide from nicotinate
Step 1 of 1: nicotinate phosphoribosyltransferase (EC 6.3.4.21). Genes: NAPRT (BLAG_LOCUS9602, A0A8J9Z5K5)
  5-phospho-alpha-D-ribose 1-diphosphate + nicotinate + ATP + H2O = nicotinate beta-D-ribonucleotide + ADP + phosphate + diphosphate [RHEA:36163]

Sub-pathway: quinolinate from L-kynurenine
Step 1 of 3: kynurenine 3-monooxygenase (EC 1.14.13.9). Genes: KMO (BLAG_LOCUS16941, A0A8J9ZQA5)
  L-kynurenine + NADPH + O2 + H(+) = 3-hydroxy-L-kynurenine + NADP(+) + H2O [RHEA:20545]
Step 2 of 3: kynureninase (EC 3.7.1.3). Genes: KYNU (BLAG_LOCUS23029, A0A8K0ADS0)
  3-hydroxy-L-kynurenine + H2O = 3-hydroxyanthranilate + L-alanine + H(+) [RHEA:25143]
  L-kynurenine + H2O = anthranilate + L-alanine + H(+) [RHEA:16813]
Step 3 of 3: 3-hydroxyanthranilate 3,4-dioxygenase (EC 1.13.11.6). Genes: HAAO (BLAG_LOCUS17614, A0A8J9ZTS8)
  3-hydroxyanthranilate + O2 = (2Z,4Z)-2-amino-3-carboxymuconate 6-semialdehyde [RHEA:17953]

Sub-pathway: nicotinate D-ribonucleotide from quinolinate
Step 1 of 1: nicotinate-nucleotide diphosphorylase (carboxylating) (EC 2.4.2.19). Genes: QPRT (BLAG_LOCUS1401, A0A8J9V9I2)
  nicotinate beta-D-ribonucleotide + CO2 + diphosphate = quinolinate + 5-phospho-alpha-D-ribose 1-diphosphate + 2 H(+) [RHEA:12733]

Sub-pathway: deamido-NAD(+) from nicotinate D-ribonucleotide
Step 1 of 1: nicotinate-nucleotide adenylyltransferase (EC 2.7.7.18); nicotinamide-nucleotide adenylyltransferase (EC 2.7.7.1). Genes: NMNAT1 (BLAG_LOCUS14049, A0A8J9ZKU2), NMNAT1 (BLAG_LOCUS15898, A0A8J9ZQ40)
  nicotinate beta-D-ribonucleotide + ATP + H(+) = deamido-NAD(+) + diphosphate [RHEA:22860]
  beta-nicotinamide D-ribonucleotide + ATP + H(+) = diphosphate + NAD(+) [RHEA:21360]

Sub-pathway: NAD(+) from deamido-NAD(+) (L-Gln route)
Step 1 of 1: NAD(+) synthase (glutamine-hydrolyzing) (EC 6.3.5.1). Genes: NADSYN1 (BLAG_LOCUS11251, A0A8J9ZBN8)
  deamido-NAD(+) + L-glutamine + ATP + H2O = L-glutamate + AMP + diphosphate + NAD(+) + H(+) [RHEA:24384]
